Protein glycosylation in Halostagnicola kamekurae

Class: Protein modification. Proteins placed by automatic annotation (unreviewed entries).

Other members. Genes: SAMN04488556_2169 (A0A1I6RV20)
